Cholinergic synapse - Oryx dammah (scimitar-horned oryx)
KEGG pathway oda04725
Organism: Oryx dammah (scimitar-horned oryx) (Eukaryotes > Animals > Mammals > Artiodactyla)
The steps and any description are KEGG's general ones. This genome's genes are matched to them by orthology.
Class: Organismal Systems > Nervous system

[Interactions and regulation (reference wiring, genes placed by orthology)]
  Calcium cation activates PRKCA/PRKCB/PRKCG.
  Acetylcholine activates CHRM2, CHRM4, 120875517 [CHRNA7], CHRM1 group (CHRM1, CHRM5, 120860471 [CHRM3], 120865400 [CHRM3]), CHRM5, 120860471 [CHRM3]/120865400 [CHRM3], CHRM1 and CHRNA4 group (CHRNA4, CHRNB2, CHRNA3, CHRNB4, CHRNA6, 120875517 [CHRNA7]).
  CHRM2 activates GNAI3 group (GNAI3, GNAI2, GNAI1, GNAO1, GNB1, GNB2, GNB3, GNB4, GNB5, GNG2, GNG3, GNG5, GNG7, GNG10, GNG11, GNG12, GNG14, GNG13, GNGT1, GNGT2, 120860493 [GNG4], 120865418 [GNG4]).
  GNAI3 group inhibits CACNA1A/CACNA1B.
  CHRM4 activates GNAI3 group.
  CHRM1 activates GNAQ/GNA11.
  GNAQ/GNA11 activates PLCB2 group (PLCB2, PLCB4, PLCB1, PLCB3).
  PLCB2 group activates D-myo-Inositol 1,4,5-trisphosphate and Diacylglycerol.
  Diacylglycerol activates PRKCA/PRKCB/PRKCG.
  D-myo-Inositol 1,4,5-trisphosphate activates ITPR1/ITPR2/ITPR3.
  120860471 [CHRM3]/120865400 [CHRM3] activates GNAQ/GNA11.
  CHRM5 activates GNAQ/GNA11.
  GNAI3 group activates KCNJ3/120880571 [KCNJ6] and PIK3CG/PIK3R5/PIK3R6.
  GNAI3 group inhibits ADCY1 group (ADCY1, ADCY2, ADCY3, ADCY4, ADCY5, ADCY7, ADCY8, ADCY9, 120858160 [ADCY6], 120861292 [ADCY6]).
  PIK3CG/PIK3R5/PIK3R6 indirectly activates HRAS/KRAS/NRAS.
  HRAS/KRAS/NRAS indirectly activates MAP2K1/120860906 [MAP2K1].
  MAP2K1/120860906 [MAP2K1] activates MAPK1/MAPK3/120882996 [ERK] by phosphorylation.
  MAPK1/MAPK3/120882996 [ERK] activates FOS.
  ADCY1 group activates 3',5'-Cyclic AMP.
  3',5'-Cyclic AMP activates PRKACB/PRKACA.
  PRKACB/PRKACA activates Sodium cation/Calcium cation.
  PRKACB/PRKACA activates ADCY1 group.
  PRKACB/PRKACA indirectly activates MAPK1/MAPK3/120882996 [ERK].
  Sodium cation/Calcium cation activates CAMK2D group (CAMK2D, CAMK2A, CAMK2G, CAMK2B, CAMK4) and FYN.
  FYN activates PIK3CB group (PIK3CB, PIK3CA, PIK3CD, PIK3R2, PIK3R1, 120856226 [PIK3R1_2_3]).
  PIK3CB group activates AKT2/AKT1/AKT3 by phosphorylation.
  AKT2/AKT1/AKT3 activates BCL2.
  CAMK2D group indirectly activates MAPK1/MAPK3/120882996 [ERK].
  MAPK1/MAPK3/120882996 [ERK] indirectly activates CREB1 group (CREB1, ATF4, CREB3L4, CREB3L3, CREB3L1, CREB3L2, CREB3, CREB5).
  CHRNA4 group activates JAK2/120860228 [JAK2].
  JAK2/120860228 [JAK2] activates PIK3CB group.

[Genes]
  CHAT (120865504): choline O-acetyltransferase [K00623; EC 2.3.1.6]
  PIK3CB (120857849): phosphatidylinositol 4,5-bisphosphate 3-kinase catalytic subunit beta isoform [K00922; EC 2.7.1.153]
  PIK3CA (120871400): phosphatidylinositol 4,5-bisphosphate 3-kinase catalytic subunit alpha isoform [K00922; EC 2.7.1.153]
  PIK3CD (120880186): phosphatidylinositol 4,5-bisphosphate 3-kinase catalytic subunit delta isoform isoform X1 [K00922; EC 2.7.1.153]
  ACHE (120879032): acetylcholinesterase [K01049; EC 3.1.1.7]
  BCL2 (120880862): apoptosis regulator Bcl-2 [K02161]
  120856226: phosphatidylinositol 3-kinase regulatory subunit gamma [K02649]
  PIK3R2 (120864210): phosphatidylinositol 3-kinase regulatory subunit beta isoform X1 [K02649]
  PIK3R1 (120879604): phosphatidylinositol 3-kinase regulatory subunit alpha isoform X1 [K02649]
  PRKCA (120866588): protein kinase C alpha type isoform X1 [K02677; EC 2.7.11.13]
  HRAS (120874214): GTPase HRas isoform X1 [K02833]
  CHRM1 (120874592): muscarinic acetylcholine receptor M1 [K04129]
  CHRM2 (120877623): muscarinic acetylcholine receptor M2 [K04130]
  120860471: muscarinic acetylcholine receptor M3 [K04131]
  120865400: muscarinic acetylcholine receptor M3 [K04131]
  CHRM4 (120876931): muscarinic acetylcholine receptor M4 [K04132]
  CHRM5 (120853254): muscarinic acetylcholine receptor M5 [K04133]
  CACNA1A (120864066): voltage-dependent P/Q-type calcium channel subunit alpha-1A isoform X1 [K04344]
  PRKACB (120856949): cAMP-dependent protein kinase catalytic subunit beta isoform X1 [K04345; EC 2.7.11.11]
  PRKACA (120864090): cAMP-dependent protein kinase catalytic subunit alpha [K04345; EC 2.7.11.11]
  GNG12 (120857016): guanine nucleotide-binding protein G(I)/G(S)/G(O) subunit gamma-12 [K04347]
  GNG14 (120864061): putative guanine nucleotide-binding protein G(I)/G(S)/G(O) subunit gamma-14 [K04347]
  MAP2K1 (120852527): dual specificity mitogen-activated protein kinase kinase 1 isoform X1 [K04368; EC 2.7.12.2]
  120860906: dual specificity mitogen-activated protein kinase kinase 1 isoform X1 [K04368; EC 2.7.12.2]
  MAPK1 (120871418): mitogen-activated protein kinase 1 [K04371; EC 2.7.11.24]
  MAPK3 (120876943): mitogen-activated protein kinase 3 [K04371; EC 2.7.11.24]
  120882996: mitogen-activated protein kinase 1-like [K04371; EC 2.7.11.24]
  ATF4 (120857618): cyclic AMP-dependent transcription factor ATF-4 [K04374]
  FOS (120852702): proto-oncogene c-Fos [K04379]
  120860228: tyrosine-protein kinase JAK2-like isoform X1 [K04447; EC 2.7.10.2]
  JAK2 (120865363): tyrosine-protein kinase JAK2 isoform X1 [K04447; EC 2.7.10.2]
  AKT2 (120872394): RAC-beta serine/threonine-protein kinase isoform X1 [K04456; EC 2.7.11.1]
  AKT1 (120875130): RAC-alpha serine/threonine-protein kinase [K04456; EC 2.7.11.1]
  AKT3 (120880303): RAC-gamma serine/threonine-protein kinase isoform X1 [K04456; EC 2.7.11.1]
  CAMK2D (120861703): calcium/calmodulin-dependent protein kinase type II subunit delta isoform X1 [K04515; EC 2.7.11.17]
  CAMK2A (120863412): calcium/calmodulin-dependent protein kinase type II subunit alpha isoform X1 [K04515; EC 2.7.11.17]
  CAMK2G (120865286): calcium/calmodulin-dependent protein kinase type II subunit gamma isoform X1 [K04515; EC 2.7.11.17]
  CAMK2B (120877497): calcium/calmodulin-dependent protein kinase type II subunit beta isoform X1 [K04515; EC 2.7.11.17]
  GNAO1 (120873213): guanine nucleotide-binding protein G(o) subunit alpha isoform X1 [K04534]
  GNB1 (120880626): guanine nucleotide-binding protein G(I)/G(S)/G(T) subunit beta-1 [K04536]
  GNB2 (120879254): guanine nucleotide-binding protein G(I)/G(S)/G(T) subunit beta-2 [K04537]
  GNB4 (120871461): guanine nucleotide-binding protein subunit beta-4 [K04538]
  GNB5 (120853003): guanine nucleotide-binding protein subunit beta-5 isoform X1 [K04539]
  GNG3 (120874576): guanine nucleotide-binding protein G(I)/G(S)/G(O) subunit gamma-3 [K04540]
  120860493: guanine nucleotide-binding protein G(I)/G(S)/G(O) subunit gamma-4 [K04541]
  120865418: guanine nucleotide-binding protein G(I)/G(S)/G(O) subunit gamma-4 [K04541]
  GNG5 (120856943): guanine nucleotide-binding protein G(I)/G(S)/G(O) subunit gamma-5 [K04542]
  GNG7 (120864776): guanine nucleotide-binding protein G(I)/G(S)/G(O) subunit gamma-7 [K04543]
  GNG10 (120863079): guanine nucleotide-binding protein G(I)/G(S)/G(O) subunit gamma-10 [K04545]
  GNG11 (120877950): guanine nucleotide-binding protein G(I)/G(S)/G(O) subunit gamma-11 [K04546]
  GNG13 (120855448): guanine nucleotide-binding protein G(I)/G(S)/G(O) subunit gamma-13 [K04547]
  GNGT1 (120877949): guanine nucleotide-binding protein G(T) subunit gamma-T1 [K04548]
  GNGT2 (120867306): guanine nucleotide-binding protein G(I)/G(S)/G(O) subunit gamma-T2 [K04549]
  GNAI3 (120856729): guanine nucleotide-binding protein G(i) subunit alpha-3 [K04630]
  GNAI2 (120868293): guanine nucleotide-binding protein G(i) subunit alpha-2 [K04630]
  GNAI1 (120878127): guanine nucleotide-binding protein G(i) subunit alpha-1 [K04630]
  GNAQ (120875860): guanine nucleotide-binding protein G(q) subunit alpha [K04634]
  GNA11 (120864791): guanine nucleotide-binding protein subunit alpha-11 [K04635]
  CHRNA3 (120875498): neuronal acetylcholine receptor subunit alpha-3 [K04805]
  CHRNA4 (120868825): neuronal acetylcholine receptor subunit alpha-4 [K04806]
  CHRNA6 (120865857): neuronal acetylcholine receptor subunit alpha-6 [K04808]
  120875517: neuronal acetylcholine receptor subunit alpha-7 [K04809]
  CHRNB2 (120855455): neuronal acetylcholine receptor subunit beta-2 [K04813]
  CHRNB4 (120875493): neuronal acetylcholine receptor subunit beta-4 [K04815]
  CACNA1B (120852240): voltage-dependent N-type calcium channel subunit alpha-1B isoform X1 [K04849]
  CACNA1C (120857839): voltage-dependent L-type calcium channel subunit alpha-1C isoform X1 [K04850]
  CACNA1D (120868392): voltage-dependent L-type calcium channel subunit alpha-1D isoform X1 [K04851]
  CACNA1F (120881638): voltage-dependent L-type calcium channel subunit alpha-1F [K04853]
  CACNA1S (120880100): voltage-dependent L-type calcium channel subunit alpha-1S isoform X1 [K04857]
  KCNQ1 (120874163): potassium voltage-gated channel subfamily KQT member 1 [K04926]
  KCNQ2 (120868826): potassium voltage-gated channel subfamily KQT member 2 isoform X1 [K04927]
  KCNQ3 (120879066): potassium voltage-gated channel subfamily KQT member 3 [K04928]
  KCNQ4 (120856342): potassium voltage-gated channel subfamily KQT member 4 [K04929]
  KCNQ5 (120878899): potassium voltage-gated channel subfamily KQT member 5 isoform X1 [K04930]
  ITPR1 (120867669): inositol 1,4,5-trisphosphate receptor type 1 isoform X1 [K04958]
  ITPR2 (120858499): inositol 1,4,5-trisphosphate receptor type 2 [K04959]
  ITPR3 (120869823): inositol 1,4,5-trisphosphate receptor type 3 isoform X1 [K04960]
  KCNJ2 (120866616): inward rectifier potassium channel 2 [K04996]
  KCNJ3 (120854809): G protein-activated inward rectifier potassium channel 1 isoform X1 [K04997]
  KCNJ4 (120857639): inward rectifier potassium channel 4 [K04998]
  120880571: G protein-activated inward rectifier potassium channel 2-like [K05000]
  KCNJ12 (120867360): ATP-sensitive inward rectifier potassium channel 12 [K05005]
  KCNJ14 (120872193): ATP-sensitive inward rectifier potassium channel 14 [K05007]
  FYN (120862488): tyrosine-protein kinase Fyn isoform X1 [K05703; EC 2.7.10.2]
  PLCB2 (120853216): 1-phosphatidylinositol 4,5-bisphosphate phosphodiesterase beta-2 isoform X1 [K05858; EC 3.1.4.11]
  PLCB4 (120869193): 1-phosphatidylinositol 4,5-bisphosphate phosphodiesterase beta-4 isoform X1 [K05858; EC 3.1.4.11]
  PLCB1 (120869195): 1-phosphatidylinositol 4,5-bisphosphate phosphodiesterase beta-1 isoform X1 [K05858; EC 3.1.4.11]
  PLCB3 (120874626): 1-phosphatidylinositol 4,5-bisphosphate phosphodiesterase beta-3 [K05858; EC 3.1.4.11]
  CAMK4 (120863455): calcium/calmodulin-dependent protein kinase type IV [K05869; EC 2.7.11.17]
  CREB1 (120854564): cyclic AMP-responsive element-binding protein 1 isoform X1 [K05870]
  GNB3 (120858736): guanine nucleotide-binding protein G(I)/G(S)/G(T) subunit beta-3 [K07825]
  GNG2 (120853103): guanine nucleotide-binding protein G(I)/G(S)/G(O) subunit gamma-2 [K07826]
  KRAS (120858492): GTPase KRas isoform X1 [K07827]
  NRAS (120856043): GTPase NRas [K07828]
  ADCY1 (120877473): adenylate cyclase type 1 [K08041; EC 4.6.1.1]
  ADCY2 (120879368): adenylate cyclase type 2 [K08042; EC 4.6.1.1]
  ADCY3 (120851596): adenylate cyclase type 3 isoform X1 [K08043; EC 4.6.1.1]
  ADCY4 (120853482): adenylate cyclase type 4 [K08044; EC 4.6.1.1]
  ADCY5 (120870754): adenylate cyclase type 5 [K08045; EC 4.6.1.1]
  120858160: adenylate cyclase 6 [K08046; EC 4.6.1.1]
  120861292: adenylate cyclase 6 [K08046; EC 4.6.1.1]
  ADCY7 (120872811): adenylate cyclase type 7 isoform X1 [K08047; EC 4.6.1.1]
  ADCY8 (120878868): adenylate cyclase type 8 isoform X1 [K08048; EC 4.6.1.1]
  ADCY9 (120874335): adenylate cyclase type 9 [K08049; EC 4.6.1.1]
  CREB5 (120877414): cyclic AMP-responsive element-binding protein 5 isoform X1 [K09047]
  CREB3L4 (120855782): cyclic AMP-responsive element-binding protein 3-like protein 4 isoform X1 [K09048]
  CREB3L3 (120864822): cyclic AMP-responsive element-binding protein 3-like protein 3 isoform X1 [K09048]
  CREB3L1 (120876928): cyclic AMP-responsive element-binding protein 3-like protein 1 isoform X1 [K09048]
  CREB3L2 (120877626): cyclic AMP-responsive element-binding protein 3-like protein 2 [K09048]
  CREB3 (120880365): cyclic AMP-responsive element-binding protein 3 isoform X1 [K09048]
  SLC5A7 (120851442): high affinity choline transporter 1 [K14387]
  SLC18A3 (120865505): vesicular acetylcholine transporter [K14636]
  PRKCB (120876193): protein kinase C beta type isoform X1 [K19662; EC 2.7.11.13]
  PRKCG (120871941): protein kinase C gamma type [K19663; EC 2.7.11.13]
  PIK3CG (120878175): phosphatidylinositol 4,5-bisphosphate 3-kinase catalytic subunit gamma isoform [K21289; EC 2.7.1.153]
  PIK3R5 (120865992): phosphoinositide 3-kinase regulatory subunit 5 isoform X1 [K21290]
  PIK3R6 (120865994): phosphoinositide 3-kinase regulatory subunit 6 [K21290]
